One subsystem of EMBL GEMs Paenibacillus rhizosphaerae FSL R5 0378, a genome-scale metabolic model of Paenibacillus rhizosphaerae FSL R5 0378: 6 reactions and 5 genes.
The model file names no subsystems; reactions are grouped by the subsystem or pathway that their identifiers have in BiGG, VMH, KEGG or MetaCyc, so a group may be only a fragment of its pathway.

- DCMP + H+ + H2O <-> DUMP + Ammonium in the cytosol. DCMP deaminase (EC 3.5.4.12), encoded by WP_076169763.1.
- DUMP + H+ + 5,10-Methylenetetrahydrofolate + Nicotinamide adenine dinucleotide phosphate - reduced -> DTMP + Nicotinamide adenine dinucleotide phosphate + 5,6,7,8-Tetrahydrofolate in the cytosol. Thymidylate synthase (FAD dependent) (EC 2.1.1.148), encoded by WP_076177058.1.
- CTP + H+ + H2O -> Ammonium + UTP in the cytosol. DCTP deaminase (EC 3.5.4.13), encoded by WP_076175370.1.
- Cytosine + Alpha-D-Ribose 1-phosphate -> Cytidine + Phosphate in the cytosol. Pyrimidine-nucleoside phosphorylase (cytosine) (EC 2.4.2.2), encoded by WP_076171692.1.
- Cytidine + ITP -> CMP + H+ + IDP in the cytosol. ITP:cytidine 5'-phosphotransferase (EC 2.7.1.48), encoded by WP_076173077.1.
- ITP + Uridine -> H+ + IDP + UMP in the cytosol. Uridine kinase (ITP:Uridine) (EC 2.7.1.48), encoded by WP_076173077.1.

Genes: WP_076169763.1, WP_076175370.1, WP_076173077.1, WP_076171692.1, WP_076177058.1

Subsystem: Pyrimidine metabolism